Rickettsia massiliae MTU5
=========================

Carbohydrate-active enzymes of this genome, by CAZy family (locus or protein name [GenBank protein]).
Taxonomy ID: 416276
Lineage: cellular organisms; Bacteria; Pseudomonadati; Pseudomonadota; Alphaproteobacteria; Rickettsiales; Rickettsiaceae; Rickettsieae; Rickettsia; spotted fever group; Rickettsia massiliae
Glycoside Hydrolases (GH) in 3 proteins; GlycosylTransferases (GT) in 12 proteins; Carbohydrate Esterases (CE) in 1 proteins

GH3 (1): RMA_1121 [ABV85134.1]
GH23 (1): RMA_0564 [ABV84757.1]
GHnc (1): RMA_0779 [ABV84913.1]
GT2 (2): RMA_0300 [ABV84561.1]; RMA_0635 [ABV84810.1]
GT2+GT2 (1): RMA_0478 [ABV84695.1]
GT4 (2): RMA_0482 [ABV84699.1]; RMA_0592 [ABV84773.1]
GT19 (1): RMA_0452 [ABV84675.1]
GT28 (1): RMA_0579 [ABV84770.1]
GT30 (1): RMA_0125 [ABV84427.1]
GT51 (2): RMA_0260 [ABV84537.1]; RMA_1261 [ABV85231.1]
GT119 (2): RMA_0387 (RodA) [ABV84629.1]; RMA_0578 (FtsW) [ABV84769.1]
CE11 (1): RMA_0347 [ABV84602.1]